Oxidoreductases: acting on CH or CH2 groups (EC 1.17) in the metabolic network seed_Seed243277_1 of Vibrio cholerae serotype O1 (strain ATCC 39315 / El Tor Inaba N16961)

- 2,3,4,5-Tetrahydrodipicolinate:NADP+ oxidoreductase (rxn02929): NADP(+) + (S)-2,3,4,5-tetrahydrodipicolinate <=> NADPH + H(+) + (S)-2,3-dihydrodipicolinate [cytoplasm]. Genes: peg.2362. EC 1.17.1.8
- 2'-Deoxyadenosine 5'-diphosphate:oxidized-thioredoxin 2'-oxidoreductase (rxn05231): ADP + Thioredoxin => trdox + dADP + H2O [cytoplasm]. Genes: peg.1242 and peg.3972. EC 1.17.4.1
- 2'-Deoxyguanosine 5'-diphosphate:oxidized-thioredoxin 2'-oxidoreductase (rxn05233): GDP + Thioredoxin => dGDP + trdox + H2O [cytoplasm]. Genes: peg.1242 and peg.3972. EC 1.17.4.1
- 2'-Deoxycytidine diphosphate:oxidized-thioredoxin 2'-oxidoreductase (rxn06076): CDP + Thioredoxin => dCDP + trdox + H2O [cytoplasm]. Genes: peg.1242 and peg.3972. EC 1.17.4.1
- 2'-Deoxyuridine 5'-diphosphate:oxidized-thioredoxin 2'-oxidoreductase (rxn06075): UDP + Thioredoxin => dUDP + trdox + H2O [cytoplasm]. Genes: peg.1242 and peg.3972. EC 1.17.4.1
- 2'-Deoxyadenosine 5'-triphosphate:oxydized-thioredoxin 2'-oxidoreductase (rxn05232): ATP + Thioredoxin => dATP + trdox + H2O [cytoplasm]. Genes: peg.3243. EC 1.17.4.2
- 2'-Deoxyguanosine 5'-triphosphate:oxydized-thioredoxin 2'-oxidoreductase (rxn05234): GTP + Thioredoxin => dGTP + trdox + H2O [cytoplasm]. Genes: peg.3243. EC 1.17.4.2
- 2'-Deoxyuridine 5'-triphosphate:oxydized-thioredoxin 2'-oxidoreductase (rxn05235): CTP + Thioredoxin => dCTP + trdox + H2O [cytoplasm]. Genes: peg.3243. EC 1.17.4.2
- 2'-Deoxyuridine 5'-triphosphate:oxydized-thioredoxin 2'-oxidoreductase (rxn05236): UTP + Thioredoxin => dUTP + trdox + H2O [cytoplasm]. Genes: peg.3243. EC 1.17.4.2
- isopentenyl-diphosphate:NAD(P)+ oxidoreductase (rxn04113): (2E)-4-hydroxy-3-methylbut-2-enyl diphosphate + NADPH + H(+) => NADP(+) + isopentenyl diphosphate + H2O [cytoplasm]. Genes: peg.675. EC 1.17.1.2
- isopentenyl-diphosphate:NAD+ oxidoreductase (rxn08756): NADH + (2E)-4-hydroxy-3-methylbut-2-enyl diphosphate + H(+) => NAD(+) + isopentenyl diphosphate + H2O [cytoplasm]. Genes: peg.675. EC 1.17.1.2
- R08210 (rxn08352): NADH + (2E)-4-hydroxy-3-methylbut-2-enyl diphosphate + H(+) => dimethylallyl diphosphate + NAD(+) + H2O [cytoplasm]. Genes: peg.675. EC 1.17.1.2
- dimethyallyl diphosphate:NADP+ oxidoreductase (rxn04996): (2E)-4-hydroxy-3-methylbut-2-enyl diphosphate + NADPH + H(+) => dimethylallyl diphosphate + NADP(+) + H2O [cytoplasm]. Genes: peg.675. EC 1.17.1.2
- Formate:NAD+ oxidoreductase (rxn00371): NAD(+) + formate => NADH + CO2 [cytoplasm]. Genes: peg.4023. EC 1.17.1.9
